D-alanine biosynthesis in Chlorobaculum limnaeum

Class: Amino-acid biosynthesis. Proteins placed by automatic annotation (unreviewed entries).

Sub-pathway: D-alanine from L-alanine
Step 1 of 1: alanine racemase (EC 5.1.1.1). Genes: BIU88_10445 (A0A1D8D696)
  L-alanine = D-alanine [RHEA:20249]
